A KEGG organism pathway
Organism: Cryptomeria japonica (Japanese cedar) (Eukaryotes > Plants > other Seed plants > Cypress family)
Genes are placed on KEGG's reference pathway by orthology. The organism may not use every step.

Reaction sequence 1
(1) L-Aspartate => Iminoaspartate. L-Aspartate + Oxygen <=> Iminoaspartate + Hydrogen peroxide (R00481, EC 1.4.3.16). Catalysed by L-aspartate oxidase: 131079047.
(2) Iminoaspartate => Quinolinate. Quinolinate + 2 H2O + Orthophosphate <=> Iminoaspartate + Glycerone phosphate (R04292, EC 2.5.1.72). Catalysed by quinolinate synthase: 131068577.
(3) Quinolinate => Nicotinate D-ribonucleotide. Nicotinate D-ribonucleotide + Diphosphate + CO2 <=> Quinolinate + 5-Phospho-alpha-D-ribose 1-diphosphate (R03348, EC 2.4.2.19). Catalysed by nicotinate-nucleotide pyrophosphorylase (carboxylating): 131029381.
(4) Nicotinate D-ribonucleotide <=> Deamino-NAD+. ATP + Nicotinate D-ribonucleotide <=> Diphosphate + Deamino-NAD+ (R03005, EC 2.7.7.1, 2.7.7.18). Catalysed by nicotinamide mononucleotide adenylyltransferase: 131034873.
(5) Deamino-NAD+ => NAD+. ATP + Deamino-NAD+ + L-Glutamine + H2O <=> AMP + Diphosphate + NAD+ + L-Glutamate (R00257, EC 6.3.5.1). Catalysed by NAD+ synthase (glutamine-hydrolysing): 131063290.

Further reactions
Nicotinate D-ribonucleotide => Nicotinate D-ribonucleoside. Nicotinate D-ribonucleotide + H2O <=> Nicotinate D-ribonucleoside + Orthophosphate (R03346, EC 3.1.3.-). Catalysed by IMP and pyridine-specific 5'-nucleotidase: 131041906; pyrimidine and pyridine-specific 5'-nucleotidase: 131038996.
Nicotinate D-ribonucleoside => Nicotinate. Nicotinate D-ribonucleoside + H2O <=> Nicotinate + D-Ribose (R10046, EC 3.2.2.3). Catalysed by uridine nucleosidase: 131061345, 131077547.
Deamino-NAD+ => Nicotinate D-ribonucleotide. Deamino-NAD+ + H2O <=> AMP + Nicotinate D-ribonucleotide (R03004, EC 3.6.1.22, 3.6.1.9). Catalysed by ectonucleotide pyrophosphatase/phosphodiesterase family member 1/3: 131040662; ADP-ribose/NAD+ diphosphatase: 131028340, 131028403.
Nicotinamide => Nicotinate. Nicotinamide + H2O <=> Nicotinate + Ammonia (R01268, EC 3.5.1.19). Catalysed by nicotinamidase: 131052390.
NAD+ => Nicotinamide D-ribonucleotide. NAD+ + H2O <=> AMP + Nicotinamide D-ribonucleotide (R00103, EC 3.6.1.22, 3.6.1.9). Catalysed by ectonucleotide pyrophosphatase/phosphodiesterase family member 1/3: 131040662; ADP-ribose/NAD+ diphosphatase: 131028340, 131028403.
Nicotinamide D-ribonucleotide <=> NAD+. ATP + Nicotinamide D-ribonucleotide <=> Diphosphate + NAD+ (R00137, EC 2.7.7.1, 2.7.7.18). Catalysed by nicotinamide mononucleotide adenylyltransferase: 131034873.
NAD+ => Nicotinamide. NAD+ + Histone N6-acetyl-L-lysine + H2O <=> Nicotinamide + Histone-L-lysine + O-Acetyl-ADP-ribose + H+ (R10633, EC 2.3.1.286). Catalysed by NAD-dependent protein deacetylase/lipoamidase sirtuin 4: 131051802; NAD-dependent protein deacetylase sirtuin 5: 131047986; NAD-dependent protein deacetylase sirtuin 6: 131075096.
NAD+ => Nicotinamide. NAD+ + Protein N6-acetyl-L-lysine + H2O <=> Nicotinamide + Protein lysine + O-Acetyl-ADP-ribose + H+ (R10634, EC 2.3.1.286). Catalysed by NAD-dependent protein deacetylase/lipoamidase sirtuin 4: 131051802; NAD-dependent protein deacetylase sirtuin 5: 131047986; NAD-dependent protein deacetylase sirtuin 6: 131075096.
Nicotinamide D-ribonucleotide => Nicotinamide-beta-riboside. Nicotinamide D-ribonucleotide + H2O <=> Nicotinamide-beta-riboside + Orthophosphate (R02323, EC 3.1.3.-). Catalysed by IMP and pyridine-specific 5'-nucleotidase: 131041906; pyrimidine and pyridine-specific 5'-nucleotidase: 131038996.
Nicotinamide-beta-riboside => Nicotinamide. Nicotinamide-beta-riboside + H2O <=> Nicotinamide + D-Ribose (R01273, EC 3.2.2.3). Catalysed by uridine nucleosidase: 131061345, 131077547.

This pathway is Nicotinate and nicotinamide metabolism - Cryptomeria japonica (Japanese cedar).
KEGG pathway cjf00760
Class: Metabolism > Metabolism of cofactors and vitamins

Modules complete in this genome
NAD biosynthesis, aspartate => quinolinate => NAD (M00115)
